Oxidative phosphorylation in Dugesia sicula

Class: Energy metabolism. Proteins placed by automatic annotation (unreviewed entries).

Member: cytochrome-c oxidase (EC 7.1.1.9). Genes: COI (A9X6H0)
  4 Fe(II)-[cytochrome c] + O2 + 8 H(+)(in) = 4 Fe(III)-[cytochrome c] + 2 H2O + 4 H(+)(out) [RHEA:11436]
